Chromatin organisation > post-translational histone modification > histone lysine methylation > class-I histone methyltransferase activities > PRC2 histone methylation complex > associated protein factors > chromatin-silencing modulator (ALP1)
Oryza sativa ssp. indica, MapMan bin assignment (PLAZA 5.0)

Identifier: 12.3.3.2.1.2.4
Parent bin: Chromatin organisation > post-translational histone modification > histone lysine methylation > class-I histone methyltransferase activities > PRC2 histone methylation complex > associated protein factors

Genes assigned to this bin (1):
- OsR498G0713608800.01
